AMP biosynthesis via de novo pathway in Thermodesulforhabdus norvegica

Class: Purine metabolism. Proteins placed by automatic annotation (unreviewed entries).

Sub-pathway: AMP from IMP
Step 1 of 2: adenylosuccinate synthase (EC 6.3.4.4). Genes: purA (SAMN05660836_02166, A0A1I4V8C0)
  IMP + L-aspartate + GTP = N(6)-(1,2-dicarboxyethyl)-AMP + GDP + phosphate + 2 H(+) [RHEA:15753]
Step 2 of 2: adenylosuccinate lyase (EC 4.3.2.2). Genes: SAMN05660836_01464 (A0A1I4TQU1)
  (2S)-2-[5-amino-1-(5-phospho-beta-D-ribosyl)imidazole-4-carboxamido]succinate = 5-amino-1-(5-phospho-beta-D-ribosyl)imidazole-4-carboxamide + fumarate [RHEA:23920]
  N(6)-(1,2-dicarboxyethyl)-AMP = fumarate + AMP [RHEA:16853]
